xylan biosynthesis

Organism: Vitis vinifera
Source: GrapeCyc enzyme list, placed on PMN pathways by enzyme name (computationally predicted pathway/genome database)

Identifier: PWY-5800
Pathway class: Secondary Cell Wall
Linked pathways: UDP-α-D-xylose -> UDP-α-D-xylose biosynthesis
Evidence in the reference record: experimental
References: PMID 17944810

Summary (from the reference record of this pathway):
Xylans are a major group of hemicellulose present in the plant cell wall especially in the secondary cell wall and considered to be the second most abundant biopolymer in the plant kingdom. They consist of an β-(1- 4) linked D-xylosyl back bone partially substituted on C2 or C3 position with α- linked L-arabinose or acetyl esters or 4-O-methyl D-glucuronate or D-glucuronate. The ratio and type of substitution vary from plant to plant and even between cell types with in the same plant. While the primary cell walls of dicot plants have α-D-glucuronate (GlcA) and/or 4-O-methyl-α-D-glucuronate (4-O-Me-GlcA) residues as at O-2 of one out of every 6 to 12 xylosyl residue, the xylans in primary walls of grasses have abundant α-L-arabinofuranosyl side chains attached through (1-3) and (1-2) linkages and have only a small amount of glucuronosyl side chains[PMID 11469588].

Reaction steps:
1. UDP-α-D-xylose + a (1→4)-β-D-xylan => UDP + a (1→4)-β-D-xylan (EC 2.4.2.24; RXN-9104)
   enzyme: alpha-xylosyltransferase, encoded by Vitvi18g00577, Vitvi08g01070, Vitvi04g00314, Vitvi16g00790, Vitvi02g00790, Vitvi14g00466, Vitvi02g04030, Vitvi16g00137, Vitvi07g00376, Vitvi03g00264, Vitvi07g01692
2. UDP-α-D-glucuronate + a (1→4)-β-D-xylan => a glucuronoxylan + UDP (EC 2.4.1; RXN-9094)
   no enzyme is linked to this step in the database
3. UDP-β-L-arabinopyranose + a (1→4)-β-D-xylan => an arabinoxylan + UDP (EC 2.4.2; RXN-9093)
   no enzyme is linked to this step in the database
   follows step 1

Genes (11): Vitvi18g00577, Vitvi08g01070, Vitvi04g00314, Vitvi16g00790, Vitvi02g00790, Vitvi14g00466, Vitvi02g04030, Vitvi16g00137, Vitvi07g00376, Vitvi03g00264, Vitvi07g01692
